# Protein modification > phosphorylation > protein dual-specifity phosphatase families > MAP-kinase phosphatase

Organism: Selaginella moellendorffii
Source: MapMan bin assignment (PLAZA 5.0)

Genes assigned to this bin (16):
SMO010G0012, SMO014G0014, SMO116G0359, SMO117G0195, SMO118G0241, SMO134G0105, SMO137G0144, SMO143G0106, SMO145G0230, SMO163G0086, SMO196G0041, SMO203G0164, SMO340G0300, SMO353G0167, SMO356G0530, SMO367G1308

Identifier: 18.4.27.1
Parent bin: Protein modification > phosphorylation > protein dual-specifity phosphatase families
